Propanoate metabolism - Qingshengfaniella alkalisoli
KEGG pathway lit00640
Organism: Qingshengfaniella alkalisoli (Prokaryotes > Bacteria > Alphaproteobacteria > Qingshengfaniella)
Genes are placed on KEGG's reference pathway by orthology. The organism may not use every step.
Class: Metabolism > Carbohydrate metabolism

Propanoyl-CoA metabolism, propanoyl-CoA => succinyl-CoA (module M00741, complete in this genome)
1. Propanoyl-CoA => (S)-Methylmalonyl-CoA. ATP + Propanoyl-CoA + HCO3- <=> ADP + Orthophosphate + (S)-Methylmalonyl-CoA (R01859, EC 6.4.1.3). Catalysed by propionyl-CoA carboxylase alpha subunit: accC (FPZ52_08015); propionyl-CoA carboxylase beta subunit: FPZ52_08045.
2. (S)-Methylmalonyl-CoA <=> (R)-Methylmalonyl-CoA. (R)-Methylmalonyl-CoA <=> (S)-Methylmalonyl-CoA (R02765, EC 5.1.99.1). Catalysed by methylmalonyl-CoA/ethylmalonyl-CoA epimerase: mce (FPZ52_09535).
3. (R)-Methylmalonyl-CoA <=> Succinyl-CoA (R00833, EC 5.4.99.2). Catalysed by methylmalonyl-CoA mutase: scpA (FPZ52_08005).

Further reactions
- Propenoyl-CoA <=> 3-Hydroxypropionyl-CoA. 3-Hydroxypropionyl-CoA <=> Propenoyl-CoA + H2O (R03045, EC 4.2.1.17). Catalysed by 3-hydroxyacyl-CoA dehydrogenase / enoyl-CoA hydratase / 3-hydroxybutyryl-CoA epimerase: FPZ52_02175, FPZ52_15545.
- 3-Oxopropanoate => Acetyl-CoA. 3-Oxopropanoate + CoA + NAD+ <=> Acetyl-CoA + CO2 + NADH + H+ (R00705, EC 1.2.1.18, 1.2.1.27). Catalysed by malonate-semialdehyde dehydrogenase (acetylating) / methylmalonate-semialdehyde dehydrogenase: FPZ52_14700.
- 3-Oxopropanoate => Acetyl-CoA. 3-Oxopropanoate + CoA + NADP+ <=> Acetyl-CoA + CO2 + NADPH + H+ (R00706, EC 1.2.1.18). Catalysed by malonate-semialdehyde dehydrogenase (acetylating) / methylmalonate-semialdehyde dehydrogenase: FPZ52_14700.
- Propanoyl-CoA <=> Propionyladenylate. Propionyladenylate + CoA <=> AMP + Propanoyl-CoA (R00926, EC 6.2.1.1, 6.2.1.17). Catalysed by acetyl-CoA synthetase: FPZ52_07495, acs (FPZ52_02025); propionyl-CoA synthetase: FPZ52_02125.
- Propionyladenylate <=> Propanoate. ATP + Propanoate <=> Diphosphate + Propionyladenylate (R01354, EC 6.2.1.1, 6.2.1.17). Catalysed by acetyl-CoA synthetase: FPZ52_07495, acs; propionyl-CoA synthetase: FPZ52_02125.
- Enzyme N6-(dihydrolipoyl)lysine => Enzyme N6-(lipoyl)lysine. Enzyme N6-(dihydrolipoyl)lysine + NAD+ <=> Enzyme N6-(lipoyl)lysine + NADH + H+ (R07618, EC 1.8.1.4). Catalysed by dihydrolipoyl dehydrogenase: lpdA (FPZ52_14720), FPZ52_01305.
- 3-Oxopropanoate <=> beta-Alanine. L-Alanine + 3-Oxopropanoate <=> Pyruvate + beta-Alanine (R00907, EC 2.6.1.18). Catalysed by beta-alanine--pyruvate transaminase: FPZ52_02010.
- Acetyl-CoA => Malonyl-CoA. ATP + Acetyl-CoA + HCO3- <=> ADP + Orthophosphate + Malonyl-CoA (R00742, EC 6.4.1.2). Catalysed by acetyl-CoA carboxylase, biotin carboxylase subunit: accC (FPZ52_02000); acetyl-CoA carboxylase carboxyl transferase subunit alpha: FPZ52_06020; acetyl-CoA carboxylase carboxyl transferase subunit beta: FPZ52_10035; acetyl-CoA carboxylase biotin carboxyl carrier protein: accB (FPZ52_02005).
- (S)-Methylmalonate semialdehyde => Propanoyl-CoA. (S)-Methylmalonate semialdehyde + CoA + NAD+ <=> Propanoyl-CoA + CO2 + NADH + H+ (R00935, EC 1.2.1.27). Catalysed by malonate-semialdehyde dehydrogenase (acetylating) / methylmalonate-semialdehyde dehydrogenase: FPZ52_14700.
- Succinate <=> Succinyl-CoA. ATP + Succinate + CoA <=> ADP + Orthophosphate + Succinyl-CoA (R00405, EC 6.2.1.5). Catalysed by succinyl-CoA synthetase alpha subunit: sucD (FPZ52_01330); succinyl-CoA synthetase beta subunit: sucC (FPZ52_01335).
- Methylglyoxal => Hydroxyacetone. Methylglyoxal + NADH + H+ <=> Hydroxyacetone + NAD+ (R10718, EC 1.1.1.-). Catalysed by methylglyoxal reductase: FPZ52_12470.

Compounds on the reference map, across all species
Acetyl-CoA; Succinate; Thiamin diphosphate; Malonyl-CoA; Succinyl-CoA; beta-Alanine; Propanoyl-CoA; 2-Oxobutanoate; Glycerone phosphate; Propanoate; (S)-Lactate; 3-Oxopropanoate; (S)-Lactaldehyde; Propanal; Acrylic acid; Methylglyoxal; Propane-1,2-diol; (S)-Methylmalonyl-CoA; Propynoate; Lactoyl-CoA; Propenoyl-CoA; 3-Hydroxypropanoate; (R)-Methylmalonyl-CoA; Methylmalonate; 2-Methylcitrate; beta-Alanyl-CoA; Propanoyl phosphate; (Z)-But-2-ene-1,2,3-tricarboxylate; (2S,3R)-3-Hydroxybutane-1,2,3-tricarboxylate; Hydroxyacetone; 3-Hydroxypropionyl-CoA; Propane-1-ol; Propionyladenylate; 2-Hydroxybutanoic acid; 3-Oxopropionyl-CoA; (S)-Methylmalonate semialdehyde; Enzyme N6-(lipoyl)lysine; Enzyme N6-(dihydrolipoyl)lysine; 2-(alpha-Hydroxypropyl)thiamine diphosphate; Enzyme N6-(S-propyldihydrolipoyl)lysine; 2-Methyl-trans-aconitate

Modules complete in this genome
- Propanoyl-CoA metabolism, propanoyl-CoA => succinyl-CoA (M00741)

Related pathways
- Glycolysis / Gluconeogenesis; Citrate cycle (TCA cycle); Glycine, serine and threonine metabolism; Cysteine and methionine metabolism; Valine, leucine and isoleucine degradation; beta-Alanine metabolism; Pyruvate metabolism; C5-Branched dibasic acid metabolism; Pantothenate and CoA biosynthesis
